One subsystem of AGORA2 Bacteroides stercoris ERR2230094, a genome-scale metabolic model of Bacteroides stercoris ERR2230094, version 2.01: 18 reactions and 4 genes.

1. Chorismate pyruvate lyase, EC 4.1.3.40
   chorismate → 4-hydroxybenzoate + Pyruvate  (cytosol)
   MetaNetX MNXR1161

2. Hydroxybenzoate octaprenyltransferase, EC 2.5.1.39
   4-hydroxybenzoate + all-trans-Octaprenyl diphosphate → 3-Octaprenyl-4-hydroxybenzoate + Diphosphate  (cytosol)
   MetaNetX MNXR55621

3. Octaprenyl-hydroxybenzoate decarboxylase, EC 4.1.1.-
   3-Octaprenyl-4-hydroxybenzoate + H+ → 2-Octaprenylphenol + CO2  (cytosol)
   MetaNetX MNXR3978

4. 2-Octaprenylphenol hydroxylase (anaerobic)
   2-Octaprenylphenol + 2 ATP + 3 H2O + NAD+ → 2-Octaprenyl-6-hydroxyphenol + 2 ADP + 3 H+ + NADH + 2 phosphate  (cytosol)
   MetaNetX MNXR3981

5. 2-octaprenyl-6-hydroxyphenol methylase, EC 2.1.1.222, 2.1.1.64
   2-Octaprenyl-6-hydroxyphenol + S-Adenosyl-L-methionine → 2-Octaprenyl-6-methoxyphenol + S-Adenosyl-L-homocysteine + H+  (cytosol)
   MetaNetX MNXR3953

6. 2-octaprenyl-6-methoxyphenol hydroxylase (anaerobic), EC 1.14.13.-
   2-Octaprenyl-6-methoxyphenol + 2 ATP + 3 H2O + NAD+ → 2-Octaprenyl-6-methoxy-1,4-benzoquinol + 2 ADP + 3 H+ + NADH + 2 phosphate  (cytosol)

7. 2-Octaprenyl-6-methoxy-benzoquinol methylase, EC 2.1.1.201
   2-Octaprenyl-6-methoxy-1,4-benzoquinol + S-Adenosyl-L-methionine → 2-Octaprenyl-3-methyl-6-methoxy- 1,4-benzoquinol + S-Adenosyl-L-homocysteine + H+  (cytosol)
   MetaNetX MNXR69584

8. 2-Octaprenyl-3-methyl-6-methoxy-1,4-benzoquinol hydroxylase (anaerobic), EC 1.14.13.-
   2-Octaprenyl-3-methyl-6-methoxy- 1,4-benzoquinol + 2 ATP + 3 H2O + NAD+ → 2-Octaprenyl-3-methyl-5-hydroxy-6-methoxy-1,4-benzoquinol + 2 ADP + 3 H+ + NADH + 2 phosphate  (cytosol)
   MetaNetX MNXR69587

9. 3-Dimethylubiquinonol 3-methyltransferase, EC 2.1.1.64
   2-Octaprenyl-3-methyl-5-hydroxy-6-methoxy-1,4-benzoquinol + S-Adenosyl-L-methionine → S-Adenosyl-L-homocysteine + H+ + Ubiquinol-8  (cytosol)
   MetaNetX MNXR1632

10. S-adenosylmethione:2-demthylmenaquinone methyltransferase (menaquinone 7), reversed, EC 2.1.1.163
   S-Adenosyl-L-homocysteine + H+ + Menaquinone 7 → 2-Demethylmenaquinone 7 + S-Adenosyl-L-methionine  (cytosol)
   MetaNetX MNXR81103

11. 1,4-dihydroxy-2-naphthoate polyprenyltransferase, EC 2.5.1.74
   2-Demethylmenaquinone 7 + CO2 + NADH + Diphosphate → 1,4-Dihydroxy-2-naphthoate + all-trans-Heptaprenyl diphosphate + NAD+  (cytosol)
   MetaNetX MNXR79883

12. 1,4-dihydroxy-2-naphthoate octaprenyltransferase, EC 2.5.1.74
   1,4-Dihydroxy-2-naphthoate + H+ + all-trans-Octaprenyl diphosphate → 2-Demethylmenaquinol 8 + CO2 + Diphosphate  (cytosol)
   MetaNetX MNXR55224

13. S-adenosylmethione:2-demthylmenaquinole methyltransferase (menaquinone 8), EC 2.1.1.163
   2-Demethylmenaquinol 8 + S-Adenosyl-L-methionine → S-Adenosyl-L-homocysteine + H+ + Menaquinol 8  (cytosol)
   MetaNetX MNXR710

14. 1,4-dihydroxy-2-naphthoyl-CoA synthase
   H+ + O-Succinylbenzoyl-CoA → 1,4-Dihydroxy-2-naphthoyl-CoA + H2O  (cytosol)
   Genes: ERR2230094.contigs.RAST.CDS.64

15. isochorismate synthase, EC 5.4.99.6
   chorismate ⇌ Isochorismate  (cytosol)
   Genes: ERR2230094.contigs.RAST.CDS.66 or ERR2230094.contigs.RAST.CDS.66
   MetaNetX MNXR3070

16. 2-succinyl-5-enolpyruvyl-6-hydroxy-3-cyclohexene-1-carboxylic-acid synthase, EC 2.2.1.9
   2-Oxoglutarate + H+ + Isochorismate → 2-Succinyl-5-enolpyruvyl-6-hydroxy-3-cyclohexene-1-carboxylate + CO2  (cytosol)
   Genes: ERR2230094.contigs.RAST.CDS.65
   MetaNetX MNXR57284

17. naphthoate synthase, EC 4.1.3.36
   O-Succinylbenzoyl-CoA → CoA + 1,4-Dihydroxy-2-naphthoate  (cytosol)
   Genes: ERR2230094.contigs.RAST.CDS.64
   MetaNetX MNXR3857

18. O-succinylbenzoate-CoA synthase, EC 4.2.1.-
   2-Succinyl-6-hydroxy-2,4-cyclohexadiene-1-carboxylate → H2O + o-Succinylbenzoate  (cytosol)
   Genes: ERR2230094.contigs.RAST.CDS.63
   MetaNetX MNXR4945

Subsystem: Ubiquinone and other terpenoid-quinone biosynthesis